# Pentose and glucuronate interconversions - Francisella salimarina
KEGG pathway fsr00040
Organism: Francisella salimarina (Prokaryotes > Bacteria > other Gammaproteobacteria > Francisella)
Derived from the reference map by orthology, which does not show that the pathway is active here.
Class: Metabolism > Carbohydrate metabolism

[Glucuronate degradation, glucuronate => pyruvate + glyceraldehyde-3P (module M00061, complete in this genome)]
1. D-Glucuronate <=> D-Fructuronate (R01482, EC 5.3.1.12). Catalysed by glucuronate isomerase: uxaC (KQR59_04740).
2. D-Fructuronate <=> D-Mannonate. D-Mannonate + NAD+ <=> D-Fructuronate + NADH + H+ (R02454, EC 1.1.1.57). Catalysed by fructuronate reductase: KQR59_04760.
3. D-Mannonate <=> 2-Dehydro-3-deoxy-D-gluconate. D-Mannonate <=> 2-Dehydro-3-deoxy-D-gluconate + H2O (R05606, EC 4.2.1.8). Catalysed by mannonate dehydratase: uxuA (KQR59_04755).
4. 2-Dehydro-3-deoxy-D-gluconate <=> 2-Dehydro-3-deoxy-6-phospho-D-gluconate. ATP + 2-Dehydro-3-deoxy-D-gluconate <=> ADP + 2-Dehydro-3-deoxy-6-phospho-D-gluconate (R01541, EC 2.7.1.45). Catalysed by 2-dehydro-3-deoxygluconokinase: KQR59_04750.
5. 2-Dehydro-3-deoxy-6-phospho-D-gluconate <=> Pyruvate + D-Glyceraldehyde 3-phosphate. 2-Dehydro-3-deoxy-6-phospho-D-gluconate <=> D-Glyceraldehyde 3-phosphate + Pyruvate (R05605, EC 4.1.2.14). Catalysed by 2-dehydro-3-deoxyphosphogluconate aldolase / (4S)-4-hydroxy-2-oxoglutarate aldolase: eda (KQR59_04745).

[Further reactions]
  UDP-glucose <=> UDP-glucuronate. UDP-glucose + H2O + 2 NAD+ <=> UDP-glucuronate + 2 NADH + 2 H+ (R00286, EC 1.1.1.22). Catalysed by UDPglucose 6-dehydrogenase: KQR59_06190.
  D-Glucose 1-phosphate => UDP-glucose. UTP + D-Glucose 1-phosphate <=> Diphosphate + UDP-glucose (R00289, EC 2.7.7.9). Catalysed by UTP--glucose-1-phosphate uridylyltransferase: galU (KQR59_04135).
  D-Galacturonate <=> D-Tagaturonate (R01983, EC 5.3.1.12). Catalysed by glucuronate isomerase: uxaC.
  D-Ribulose 5-phosphate <=> D-Xylulose 5-phosphate (R01529, EC 5.1.3.1). Catalysed by ribulose-phosphate 3-epimerase: rpe (KQR59_06250).

[Compounds on the reference map, across all species]
Pyruvate; 2-Oxoglutarate; UDP-glucose; D-Glucose 1-phosphate; Glycerone phosphate; Glycerol; UDP-glucuronate; D-Xylose; D-Glucuronate; D-Ribulose 5-phosphate; 2-Dehydro-3-deoxy-D-gluconate; D-Arabinose; D-Xylulose 5-phosphate; L-Arabinose; Glycolaldehyde; D-Ribulose; D-Xylulose; L-Xylulose; D-Galacturonate; Xylitol; 2,5-Dioxopentanoate; Pectate; Ribitol; D-Lyxose; D-Xylonate; L-Ribulose; D-Mannonate; L-Arabitol; D-Tagaturonate; 3-Dehydro-L-gulonate; Pectin; CDP-ribitol; L-Gulonate; D-Altronate; D-Fructuronate; D-Ribitol 5-phosphate; L-Ribulose 5-phosphate; L-Lyxose; D-Arabitol; D-Xylonolactone; Digalacturonate; L-Glyceraldehyde; D-Xylono-1,4-lactone; beta-D-Glucuronoside; L-Xylulose 5-phosphate; 2-Dehydro-3-deoxy-D-xylonate; 5-Dehydro-4-deoxy-D-glucuronate; (4S)-4,6-Dihydroxy-2,5-dioxohexanoate; (4R,5S)-4,5,6-Trihydroxy-2,3-dioxohexanoate; D-Glucuronate 1-phosphate; L-Xylonate; L-Lyxonate; 4-(4-Deoxy-alpha-D-gluc-4-enuronosyl)-D-galacturonate; L-Xylulose 1-phosphate; 3-Dehydro-L-gulonate 6-phosphate; L-Galactonate; 2-Dehydro-3-deoxy-L-galactonate; D-Ribulose 1-phosphate; 4-Deoxy-L-threo-hex-4-enopyranuronate

[Modules complete in this genome]
  Glucuronate degradation, glucuronate => pyruvate + glyceraldehyde-3P (M00061)

[Related pathways]
  Glycolysis / Gluconeogenesis; Citrate cycle (TCA cycle); Pentose phosphate pathway; Galactose metabolism; Ascorbate and aldarate metabolism; Starch and sucrose metabolism; Amino sugar and nucleotide sugar metabolism; Glycerolipid metabolism; Inositol phosphate metabolism; Riboflavin metabolism
